One subsystem of EMBL GEMs Flavobacterium frigoris DSM 15719, a genome-scale metabolic model of Flavobacterium frigoris DSM 15719: 4 reactions and 7 genes.
The model file names no subsystems; reactions are grouped by the subsystem or pathway that their identifiers have in BiGG, VMH, KEGG or MetaCyc, so a group may be only a fragment of its pathway.

1. Glycerol-3-phosphate dehydrogenase (FAD), EC 1.1.99.5
   FAD + Glycerol 3-phosphate → Dihydroxyacetone phosphate + FADH2  (cytosol)
   Genes: WP_074721486.1

2. Gamma-hydroxybutyrate dehydrogenase (NADPH), EC 1.1.1.-, 1.1.1.
   H+ + NADPH + Succinic semialdehyde ⇌ Gamma-hydroxybutyrate + NADP+  (cytosol)
   Genes: WP_074721325.1

3. 3-oxoacid CoA-transferase (Succinyl-CoA: acetoacetate), EC 2.8.3.5
   Acetoacetate + Succinyl-CoA → Acetoacetyl-CoA + Succinate  (cytosol)
   Genes: WP_074720161.1 or WP_074720163.1 or (WP_074720161.1 and WP_074720163.1)

4. Fumarate reductase / succinate dehydrogenase (irreversible) (periplasmic, membrane potential dissipating)
   Menaquinone 8 [cytosol] + Succinate [cytosol] + 2 H+ [periplasm] → Fumarate [cytosol] + 2 H+ [cytosol] + Menaquinol 8 [cytosol]
   Genes: WP_074720702.1 and WP_074720704.1 and WP_074720706.1

Subsystem: Central Metabolism